A KEGG organism pathway
Organism: Tetragenococcus osmophilus (Prokaryotes > Bacteria > Bacilli > Tetragenococcus)
Genes are placed on KEGG's reference pathway by orthology. The organism may not use every step.

[Genes]
  C7K38_04030: NADH dehydrogenase FAD-containing subunit [K03885; EC 1.6.5.9]
  C7K38_04855: NAD(P)/FAD-dependent oxidoreductase [K03885; EC 1.6.5.9]
  C7K38_04790: cytochrome ubiquinol oxidase subunit I [K00425; EC 7.1.1.7]
  cydB (C7K38_04795): cytochrome d ubiquinol oxidase subunit II [K00426; EC 7.1.1.7]
  C7K38_00265: F0F1 ATP synthase subunit alpha [K02111; EC 7.1.2.2, 7.2.2.1]
  atpD (C7K38_00255): F0F1 ATP synthase subunit beta [K02112; EC 7.1.2.2, 7.2.2.1]
  C7K38_00260: F0F1 ATP synthase subunit gamma [K02115]
  C7K38_00270: F0F1 ATP synthase subunit delta [K02113]
  C7K38_00250: F0F1 ATP synthase subunit epsilon [K02114]
  C7K38_00285: F0F1 ATP synthase subunit A [K02108]
  atpF (C7K38_00275): ATP synthase F0 subunit B [K02109]
  atpE (C7K38_00280): ATP synthase F0 subunit C [K02110]
  C7K38_03150: V-type ATP synthase subunit A [K02117; EC 7.1.2.2, 7.2.2.1]
  C7K38_03145: V-type ATP synthase subunit B [K02118]
  C7K38_03160: V-type ATP synthase subunit C [K02119]
  C7K38_03140: V-type ATP synthase subunit D [K02120]
  C7K38_03165: ATPase [K02121]
  C7K38_03155: V-type ATP synthase subunit F [K02122]
  C7K38_03180: hypothetical protein [K02107]
  C7K38_03175: V-type ATP synthase subunit I [K02123]
  C7K38_03170: V-type ATP synthase subunit K [K02124]
  C7K38_10315: manganese-dependent inorganic pyrophosphatase [K15986; EC 3.6.1.1]

Name of this pathway: Oxidative phosphorylation - Tetragenococcus osmophilus
KEGG pathway too00190
Class: Metabolism > Energy metabolism

[Modules complete in this genome]
  F-type ATPase, prokaryotes and chloroplasts (M00157)
  V/A-type ATPase, prokaryotes (M00159)
